Heme biosynthesis in Marinilongibacter aquaticus YYF0007

Genome GCF_020149935.1 (Bacteroidota); 13 of 14 orthologous groups present.

- GlnS, Glutamyl-tRNA synthetase (COG0008; EC 6.1.1.17): LAG90_RS07000 (WP_261451586.1, 554 aa), LAG90_RS08240 (WP_261451921.1, 499 aa)
  tRNA(Glu) + L-glutamate + ATP = L-glutamyl-tRNA(Glu) + AMP + diphosphate
- HemA, Glutamyl-tRNA reductase (COG0373; EC 1.2.1.70): LAG90_RS14390 (WP_261448522.1, 419 aa)
  (S)-4-amino-5-oxopentanoate + tRNA(Glu) + NADP(+) = L-glutamyl-tRNA(Glu) + NADPH + H(+)
- HemL, Glutamate-1-semialdehyde aminotransferase (COG0001; EC 5.4.3.8): LAG90_RS04745 (WP_261451152.1, 429 aa)
  (S)-4-amino-5-oxopentanoate = 5-aminolevulinate
- HemB, Delta-aminolevulinic acid dehydratase (porphobilinogen synthase) (COG0113; EC 4.2.1.24): LAG90_RS09525 (WP_261452201.1, 325 aa)
  2 5-aminolevulinate = porphobilinogen + 2 H2O + H(+)
- HemC, Porphobilinogen deaminase (COG0181; EC 2.5.1.61): LAG90_RS05670 (WP_261451324.1, 303 aa)
  4 porphobilinogen + H2O = hydroxymethylbilane + 4 NH4(+)
- HemD, Uroporphyrinogen-III synthase (COG1587; EC 4.2.1.75): LAG90_RS16510 (WP_261449301.1, 265 aa)
  hydroxymethylbilane = uroporphyrinogen III + H2O
- HemE, Uroporphyrinogen-III decarboxylase (COG0407; EC 4.1.1.37): LAG90_RS09750 (WP_261452254.1, 339 aa)
  uroporphyrinogen III + 4 H(+) = coproporphyrinogen III + 4 CO2
- HemF, Coproporphyrinogen III oxidase, oxygen-dependent (COG0408; EC 1.3.3.3): LAG90_RS02935 (WP_261450791.1, 299 aa)
  coproporphyrinogen III + O2 + 2 H(+) = protoporphyrinogen IX + 2 CO2 + 2 H2O
- HemN, Coproporphyrinogen III oxidase, SAM-dependent (COG0635; EC 1.3.98.3): LAG90_RS00640 (WP_261450289.1, 373 aa)
  coproporphyrinogen III + 2 S-adenosyl-L-methionine = protoporphyrinogen IX + 2 5'-deoxyadenosine + 2 L-methionine + 2 CO2
- HemY, Protoporphyrinogen IX oxidase (COG1232; EC 1.3.3.4): LAG90_RS12675 (WP_261447793.1, 446 aa)
  protoporphyrinogen IX + 3 O2 = protoporphyrin IX + 3 H2O2
- HemJ, Protoporphyrinogen oxidase HemJ (COG1981; EC 1.3.99.-): LAG90_RS19050 (WP_261449969.1, 183 aa)
- HemH, Protoheme ferro-lyase (ferrochelatase) (COG0276; EC 4.99.1.1): LAG90_RS15065 (WP_261448809.1, 339 aa)
- CysG2, Siroheme synthase (precorrin-2 oxidase/ferrochelatase domain) (COG1648; EC 1.3.1.76): LAG90_RS13640 (WP_261448171.1, 193 aa)
  precorrin-2 + NAD(+) = sirohydrochlorin + NADH + 2 H(+)
Not found in this genome: FldA (COG0716)
